A KEGG organism pathway
Organism: Pseudomonas rhodesiae (Prokaryotes > Bacteria > other Gammaproteobacteria > Pseudomonas)
Derived from the reference map by orthology, which does not show that the pathway is active here.

Genes
HRH33_04950: type III PLP-dependent enzyme [K01581; EC 4.1.1.17]
petA (HRH33_05095): ubiquinol-cytochrome c reductase iron-sulfur subunit [K00411; EC 7.1.1.8]

This pathway is Efferocytosis - Pseudomonas rhodesiae.
KEGG pathway prx04148
Class: Cellular Processes > Transport and catabolism
